# Teichoic acid biosynthesis - Methanobrevibacter smithii
KEGG pathway msi00552
Organism: Methanobrevibacter smithii (Prokaryotes > Archaea > Methanobacteriota > Methanobrevibacter)
Derived from the reference map by orthology, which does not show that the pathway is active here.
Class: Metabolism > Glycan biosynthesis and metabolism

Reactions
  CDP-choline + (FucNAc4N)1 (GalNAc)2 (Glc)1 (Rib-ol)1 (P)1 (PP-Und)1 => (Cho)1 (FucNAc4N)1 (GalNAc)2 (Glc)1 (Rib-ol)1 (P)2 (PP-Und)1. CDP-choline + G13199 <=> CMP + G13200 (R12821, EC 2.7.8.-). Catalysed by lipopolysaccharide cholinephosphotransferase: Msm_1515, Msm_1544, Msm_1512.
  di-trans,poly-cis-Undecaprenyl diphosphate => di-trans,poly-cis-Undecaprenyl phosphate. di-trans,poly-cis-Undecaprenyl diphosphate + H2O <=> di-trans,poly-cis-Undecaprenyl phosphate + Orthophosphate (R05627, EC 3.6.1.27). Catalysed by undecaprenyl-diphosphatase: Msm_1201.
  CDP-ribitol + Und-PP-GlcNAc-ManNAc-GroP-RboP => PolyRboP-WTA. n CDP-ribitol + Und-PP-GlcNAc-ManNAc-GroP-RboP <=> n CMP + PolyRboP-WTA (R12865, EC 2.7.8.47). Catalysed by CDP-ribitol ribitolphosphotransferase / teichoic acid ribitol-phosphate polymerase: Msm_1327.
  (GlcNAc)1 (Gro)2 (ManNAc)1 (P)2 (PP-Und)1 + CDP-ribitol => (GlcNAc)1 (Gro)2 (ManNAc)1 (Rib-ol)1 (*)1 (P)3 (PP-Und)1. n CDP-ribitol + G13172 <=> n CMP + G13173 (R12869, EC 2.7.8.14). Catalysed by CDP-ribitol ribitolphosphotransferase / teichoic acid ribitol-phosphate polymerase: Msm_1327.
  (GlcNAc)1 (Gro)2 (ManNAc)1 (Rib-ol)1 (*)1 (P)3 (PP-Und)1 + UDP-N-acetyl-D-glucosamine => beta-O-GlcNAcylated WTA. n UDP-N-acetyl-D-glucosamine + G13173 <=> n UDP + beta-O-GlcNAcylated WTA (R12872, EC 2.4.1.355). Catalysed by poly(ribitol-phosphate) beta-N-acetylglucosaminyltransferase: Msm_1324.
